XMP biosynthesis via salvage pathway in Idiomarina xiamenensis 10-D-4

Class: Purine metabolism. Proteins placed by automatic annotation (unreviewed entries).

Sub-pathway: XMP from xanthine
Step 1 of 1: xanthine phosphoribosyltransferase (EC 2.4.2.22); hypoxanthine phosphoribosyltransferase (EC 2.4.2.8). Genes: gpt (A10D4_04790, K2L505)
  XMP + diphosphate = xanthine + 5-phospho-alpha-D-ribose 1-diphosphate [RHEA:10800]
  GMP + diphosphate = guanine + 5-phospho-alpha-D-ribose 1-diphosphate [RHEA:25424]
  IMP + diphosphate = hypoxanthine + 5-phospho-alpha-D-ribose 1-diphosphate [RHEA:17973]
